A KEGG organism pathway
Organism: Flavobacterium arcticum (Prokaryotes > Bacteria > Bacteroidota > Flavobacterium)
The steps and any description are KEGG's general ones. This genome's genes are matched to them by orthology.

Reaction sequence 1
1. D-Glucose 1-phosphate => dTDP-glucose. dTTP + D-Glucose 1-phosphate <=> Diphosphate + dTDP-glucose (R02328, EC 2.7.7.24). Catalysed by glucose-1-phosphate thymidylyltransferase: rfbA (DVK85_05340), DVK85_05545.
2. dTDP-glucose => dTDP-4-oxo-6-deoxy-D-glucose. dTDP-glucose <=> dTDP-4-oxo-6-deoxy-D-glucose + H2O (R06513, EC 4.2.1.46). Catalysed by dTDP-glucose 4,6-dehydratase: rfbB (DVK85_05335), DVK85_05400.
3. dTDP-4-oxo-6-deoxy-D-glucose <=> dTDP-4-dehydro-beta-L-rhamnose (R06514, EC 5.1.3.13). Catalysed by dTDP-4-dehydrorhamnose 3,5-epimerase: rfbC (DVK85_05345).
4. dTDP-4-dehydro-beta-L-rhamnose => dTDP-L-rhamnose. dTDP-L-rhamnose + NADP+ <=> dTDP-4-dehydro-beta-L-rhamnose + NADPH + H+ (R02777, EC 1.1.1.133). Catalysed by dTDP-4-dehydrorhamnose reductase: rfbD (DVK85_05350).

The pathway described above: Polyketide sugar unit biosynthesis - Flavobacterium arcticum
KEGG pathway fat00523
Class: Metabolism > Metabolism of terpenoids and polyketides

Modules complete in this genome
- dTDP-L-Rha biosynthesis, Glc-1P => dTDP-L-Rha (M00793)
